Protoporphyrin-IX biosynthesis in Pseudoduganella lurida

Class: Porphyrin-containing compound metabolism. Proteins placed by automatic annotation (unreviewed entries).

Sub-pathway: 5-aminolevulinate from L-glutamyl-tRNA(Glu)
Step 1 of 2: glutamyl-tRNA reductase (EC 1.2.1.70). Genes: hemA (IP91_03792, A0A562R299)
  (S)-4-amino-5-oxopentanoate + tRNA(Glu) + NADP(+) = L-glutamyl-tRNA(Glu) + NADPH + H(+) [RHEA:12344]
Step 2 of 2: glutamate-1-semialdehyde 2,1-aminomutase (EC 5.4.3.8). Genes: hemL (IP91_02969, A0A562R5S4)
  (S)-4-amino-5-oxopentanoate = 5-aminolevulinate [RHEA:14265]

Sub-pathway: coproporphyrinogen-III from 5-aminolevulinate
Step 1 of 4: porphobilinogen synthase (EC 4.2.1.24). Genes: IP91_04959 (A0A562QVF9)
  2 5-aminolevulinate = porphobilinogen + 2 H2O + H(+) [RHEA:24064]
Step 2 of 4: hydroxymethylbilane synthase (EC 2.5.1.61). Genes: hemC (IP91_01167, A0A562RM20)
  4 porphobilinogen + H2O = hydroxymethylbilane + 4 NH4(+) [RHEA:13185]
Step 3 of 4: uroporphyrinogen-III synthase (EC 4.2.1.75). Genes: IP91_01166 (A0A562RNZ4)
  hydroxymethylbilane = uroporphyrinogen III + H2O [RHEA:18965]
Step 4 of 4: uroporphyrinogen decarboxylase (EC 4.1.1.37). Genes: hemE (IP91_04378, A0A562R005)
  uroporphyrinogen III + 4 H(+) = coproporphyrinogen III + 4 CO2 [RHEA:19865]

Sub-pathway: protoporphyrinogen-IX from coproporphyrinogen-III (AdoMet route)
Step 1 of 1: coproporphyrinogen dehydrogenase (EC 1.3.98.3). Genes: IP91_04478 (A0A562QYH5)
  coproporphyrinogen III + 2 S-adenosyl-L-methionine = protoporphyrinogen IX + 2 5'-deoxyadenosine + 2 L-methionine + 2 CO2 [RHEA:15425]

Sub-pathway: protoporphyrinogen-IX from coproporphyrinogen-III (O2 route)
Step 1 of 1: coproporphyrinogen oxidase (EC 1.3.3.3). Genes: hemF (IP91_03129, A0A562R7G2)
  coproporphyrinogen III + O2 + 2 H(+) = protoporphyrinogen IX + 2 CO2 + 2 H2O [RHEA:18257]

Sub-pathway: protoporphyrin-IX from protoporphyrinogen-IX
Step 1 of 1. Genes: IP91_04642 (A0A562QXP0)
  protoporphyrinogen IX + 3 A = protoporphyrin IX + 3 AH2 [RHEA:62000]
